RNA biosynthesis > RNA polymerase II-dependent transcription > RNA polymerase-II phosphorylation/dephosphorylation > CTDK-I protein kinase complex
Brassica oleracea, MapMan bin assignment (PLAZA 5.0)

Identifier: 15.3.2.1
Parent bin: RNA biosynthesis > RNA polymerase II-dependent transcription > RNA polymerase-II phosphorylation/dephosphorylation
Child terms with annotated genes: RNA biosynthesis > RNA polymerase II-dependent transcription > RNA polymerase-II phosphorylation/dephosphorylation > CTDK-I protein kinase complex > catalytic component CDKC-1/CTK1 (3); RNA biosynthesis > RNA polymerase II-dependent transcription > RNA polymerase-II phosphorylation/dephosphorylation > CTDK-I protein kinase complex > T-class cyclin regulatory component (4)

RNA biosynthesis > RNA polymerase II-dependent transcription > RNA polymerase-II phosphorylation/dephosphorylation > CTDK-I protein kinase complex > catalytic component CDKC-1/CTK1 (3):
- BolC1t03952H
- BolC2t12439H
- BolC3t18382H

RNA biosynthesis > RNA polymerase II-dependent transcription > RNA polymerase-II phosphorylation/dephosphorylation > CTDK-I protein kinase complex > T-class cyclin regulatory component (4):
- BolC1t01328H
- BolC2t10651H
- BolC3t20498H
- BolC7t43329H
